Regulon: ORGLA02G0312200 targets (part 4 of 5)
Species: Oryza glaberrima
Database: PlantRegMap
Method: promoter motif matches that lie in conserved elements or pass the FunTFBS conservation filter

Targets with a motif in a conserved element, continued:
ORGLA03G0190000, ORGLA03G0190600, ORGLA03G0191100, ORGLA03G0192200, ORGLA03G0193200, ORGLA03G0194600, ORGLA03G0194700, ORGLA03G0195500, ORGLA03G0198900, ORGLA03G0199200, ORGLA03G0199700, ORGLA03G0199800, ORGLA03G0200800, ORGLA03G0202100, ORGLA03G0202400, ORGLA03G0203800, ORGLA03G0204500, ORGLA03G0207200, ORGLA03G0207600, ORGLA03G0208500, ORGLA03G0208800, ORGLA03G0209500, ORGLA03G0209700, ORGLA03G0212000, ORGLA03G0212800,
ORGLA03G0213600, ORGLA03G0215900, ORGLA03G0217300, ORGLA03G0217800, ORGLA03G0218100, ORGLA03G0218600, ORGLA03G0219500, ORGLA03G0220900, ORGLA03G0223400, ORGLA03G0223500, ORGLA03G0224800, ORGLA03G0225500, ORGLA03G0226000, ORGLA03G0226300, ORGLA03G0226600, ORGLA03G0227800, ORGLA03G0228000, ORGLA03G0229500, ORGLA03G0230200, ORGLA03G0230300, ORGLA03G0230600, ORGLA03G0232200, ORGLA03G0234100, ORGLA03G0234200, ORGLA03G0234600,
ORGLA03G0235700, ORGLA03G0236300, ORGLA03G0236500, ORGLA03G0239300, ORGLA03G0240100, ORGLA03G0240600, ORGLA03G0241000, ORGLA03G0242300, ORGLA03G0245200, ORGLA03G0245700, ORGLA03G0246500, ORGLA03G0246700, ORGLA03G0247500, ORGLA03G0248000, ORGLA03G0250100, ORGLA03G0250600, ORGLA03G0252500, ORGLA03G0252800, ORGLA03G0253100, ORGLA03G0255900, ORGLA03G0256300, ORGLA03G0256600, ORGLA03G0256700, ORGLA03G0256900, ORGLA03G0258300,
ORGLA03G0259100, ORGLA03G0259500, ORGLA03G0259600, ORGLA03G0260300, ORGLA03G0262200, ORGLA03G0264800, ORGLA03G0267800, ORGLA03G0268300, ORGLA03G0268400, ORGLA03G0268600, ORGLA03G0269700, ORGLA03G0270900, ORGLA03G0272100, ORGLA03G0274400, ORGLA03G0275400, ORGLA03G0275900, ORGLA03G0276900, ORGLA03G0277200, ORGLA03G0278300, ORGLA03G0280000, ORGLA03G0280300, ORGLA03G0281200, ORGLA03G0281800, ORGLA03G0281900, ORGLA03G0283900,
ORGLA03G0284600, ORGLA03G0284900, ORGLA03G0285700, ORGLA03G0287300, ORGLA03G0287600, ORGLA03G0287700, ORGLA03G0288100, ORGLA03G0288200, ORGLA03G0288400, ORGLA03G0288500, ORGLA03G0289600, ORGLA03G0290200, ORGLA03G0292300, ORGLA03G0292500, ORGLA03G0293400, ORGLA03G0293600, ORGLA03G0294300, ORGLA03G0294600, ORGLA03G0296200, ORGLA03G0297000, ORGLA03G0297400, ORGLA03G0298500, ORGLA03G0301200, ORGLA03G0301500, ORGLA03G0301600,
ORGLA03G0301700, ORGLA03G0301900, ORGLA03G0302000, ORGLA03G0302400, ORGLA03G0302600, ORGLA03G0303000, ORGLA03G0304600, ORGLA03G0305000, ORGLA03G0305700, ORGLA03G0305900, ORGLA03G0306200, ORGLA03G0306400, ORGLA03G0306500, ORGLA03G0306900, ORGLA03G0307000, ORGLA03G0307100, ORGLA03G0308100, ORGLA03G0308400, ORGLA03G0308600, ORGLA03G0308800, ORGLA03G0310100, ORGLA03G0310200, ORGLA03G0310600, ORGLA03G0311700, ORGLA03G0312600,
ORGLA03G0313000, ORGLA03G0313100, ORGLA03G0313200, ORGLA03G0313900, ORGLA03G0314400, ORGLA03G0315800, ORGLA03G0315900, ORGLA03G0316000, ORGLA03G0316100, ORGLA03G0316400, ORGLA03G0316600, ORGLA03G0316700, ORGLA03G0316800, ORGLA03G0316900, ORGLA03G0317000, ORGLA03G0317300, ORGLA03G0317400, ORGLA03G0319000, ORGLA03G0319400, ORGLA03G0319500, ORGLA03G0320000, ORGLA03G0320300, ORGLA03G0320400, ORGLA03G0320500, ORGLA03G0320600,
ORGLA03G0320900, ORGLA03G0321500, ORGLA03G0321700, ORGLA03G0321800, ORGLA03G0322100, ORGLA03G0322300, ORGLA03G0322400, ORGLA03G0323500, ORGLA03G0323600, ORGLA03G0324100, ORGLA03G0324400, ORGLA03G0324500, ORGLA03G0324600, ORGLA03G0324900, ORGLA03G0325100, ORGLA03G0325400, ORGLA03G0325900, ORGLA03G0327600, ORGLA03G0327800, ORGLA03G0328000, ORGLA03G0328100, ORGLA03G0328300, ORGLA03G0328600, ORGLA03G0328700, ORGLA03G0329200,
ORGLA03G0329500, ORGLA03G0332100, ORGLA03G0334100, ORGLA03G0334400, ORGLA03G0335400, ORGLA03G0335500, ORGLA03G0335700, ORGLA03G0336300, ORGLA03G0336600, ORGLA03G0336800, ORGLA03G0337300, ORGLA03G0338100, ORGLA03G0339000, ORGLA03G0339100, ORGLA03G0339300, ORGLA03G0339500, ORGLA03G0340600, ORGLA03G0340800, ORGLA03G0341300, ORGLA03G0341400, ORGLA03G0342000, ORGLA03G0342900, ORGLA03G0343000, ORGLA03G0343100, ORGLA03G0343600,
ORGLA03G0343700, ORGLA03G0344500, ORGLA03G0344900, ORGLA03G0345000, ORGLA03G0345200, ORGLA03G0345400, ORGLA03G0346000, ORGLA03G0346600, ORGLA03G0347700, ORGLA03G0348200, ORGLA03G0348400, ORGLA03G0348800, ORGLA03G0348900, ORGLA03G0349000, ORGLA03G0349200, ORGLA03G0349300, ORGLA03G0349500, ORGLA03G0349800, ORGLA03G0349900, ORGLA03G0350300, ORGLA03G0350800, ORGLA03G0350900, ORGLA03G0351200, ORGLA03G0351700, ORGLA03G0351800,
ORGLA03G0352400, ORGLA03G0352700, ORGLA03G0353900, ORGLA03G0354400, ORGLA03G0355200, ORGLA03G0355500, ORGLA03G0356700, ORGLA03G0357200, ORGLA03G0357300, ORGLA03G0357600, ORGLA03G0357800, ORGLA03G0358000, ORGLA03G0359500, ORGLA03G0359700, ORGLA03G0360500, ORGLA03G0361000, ORGLA03G0361200, ORGLA03G0361700, ORGLA03G0362200, ORGLA03G0362300, ORGLA03G0362500, ORGLA03G0362900, ORGLA03G0363300, ORGLA03G0363400, ORGLA03G0363500,
ORGLA03G0364700, ORGLA03G0365200, ORGLA03G0365800, ORGLA03G0365900, ORGLA03G0366000, ORGLA03G0366100, ORGLA03G0367200, ORGLA03G0368900, ORGLA03G0370300, ORGLA03G0370400, ORGLA03G0370800, ORGLA03G0371100, ORGLA03G0372400, ORGLA03G0372700, ORGLA03G0372800, ORGLA03G0373400, ORGLA03G0373600, ORGLA03G0374300, ORGLA03G0374600, ORGLA03G0374700, ORGLA03G0374900, ORGLA03G0378000, ORGLA03G0378700, ORGLA03G0379000, ORGLA03G0380000,
ORGLA03G0380300, ORGLA03G0380500, ORGLA03G0380900, ORGLA03G0381200, ORGLA03G0381600, ORGLA03G0382400, ORGLA03G0382500, ORGLA03G0382600, ORGLA03G0382700, ORGLA03G0382800, ORGLA03G0384600, ORGLA03G0385000, ORGLA03G0385800, ORGLA03G0386200, ORGLA03G0386800, ORGLA03G0388100, ORGLA03G0388200, ORGLA03G0388300, ORGLA03G0390400, ORGLA03G0390500, ORGLA03G0390700, ORGLA03G0391500, ORGLA03G0392000, ORGLA03G0393600, ORGLA03G0393700,
ORGLA03G0401200, ORGLA03G0401400, ORGLA03G0406100, ORGLA03G0408900, ORGLA03G0409000, ORGLA03G0410000, ORGLA03G0411600, ORGLA03G0411800, ORGLA03G0415000, ORGLA03G0417500, ORGLA04G0000700, ORGLA04G0004100, ORGLA04G0005100, ORGLA04G0005200, ORGLA04G0006300, ORGLA04G0006500, ORGLA04G0007200, ORGLA04G0007300, ORGLA04G0007400, ORGLA04G0012000, ORGLA04G0014400, ORGLA04G0015300, ORGLA04G0017700, ORGLA04G0020100, ORGLA04G0022700,
ORGLA04G0029100, ORGLA04G0032900, ORGLA04G0033600, ORGLA04G0035100, ORGLA04G0035500, ORGLA04G0037300, ORGLA04G0038200, ORGLA04G0038800, ORGLA04G0038900, ORGLA04G0039100, ORGLA04G0039900, ORGLA04G0040200, ORGLA04G0042500, ORGLA04G0045500, ORGLA04G0046500, ORGLA04G0046600, ORGLA04G0047600, ORGLA04G0048700, ORGLA04G0051200, ORGLA04G0054000, ORGLA04G0054200, ORGLA04G0054400, ORGLA04G0056700, ORGLA04G0059700, ORGLA04G0059900,
ORGLA04G0060200, ORGLA04G0060800, ORGLA04G0064500, ORGLA04G0064600, ORGLA04G0067500, ORGLA04G0068400, ORGLA04G0070300, ORGLA04G0070600, ORGLA04G0071500, ORGLA04G0072200, ORGLA04G0072300, ORGLA04G0072400, ORGLA04G0073600, ORGLA04G0074900, ORGLA04G0075000, ORGLA04G0075500, ORGLA04G0075800, ORGLA04G0076500, ORGLA04G0077700, ORGLA04G0077900, ORGLA04G0078900, ORGLA04G0079200, ORGLA04G0080800, ORGLA04G0083100, ORGLA04G0084800,
ORGLA04G0085200, ORGLA04G0085300, ORGLA04G0085500, ORGLA04G0085900, ORGLA04G0086500, ORGLA04G0087700, ORGLA04G0088500, ORGLA04G0089100, ORGLA04G0089900, ORGLA04G0090100, ORGLA04G0090300, ORGLA04G0090500, ORGLA04G0091800, ORGLA04G0092300, ORGLA04G0092800, ORGLA04G0093600, ORGLA04G0095000, ORGLA04G0095700, ORGLA04G0096300, ORGLA04G0097800, ORGLA04G0098100, ORGLA04G0098700, ORGLA04G0099000, ORGLA04G0099800, ORGLA04G0099900,
ORGLA04G0100100, ORGLA04G0100600, ORGLA04G0100800, ORGLA04G0100900, ORGLA04G0101000, ORGLA04G0102000, ORGLA04G0102200, ORGLA04G0102300, ORGLA04G0102400, ORGLA04G0102500, ORGLA04G0102900, ORGLA04G0103100, ORGLA04G0105300, ORGLA04G0105900, ORGLA04G0106000, ORGLA04G0106900, ORGLA04G0107000, ORGLA04G0107200, ORGLA04G0107700, ORGLA04G0107800, ORGLA04G0107900, ORGLA04G0108000, ORGLA04G0108800, ORGLA04G0108900, ORGLA04G0109600,
ORGLA04G0109800, ORGLA04G0110300, ORGLA04G0110500, ORGLA04G0110600, ORGLA04G0111000, ORGLA04G0112700, ORGLA04G0114100, ORGLA04G0114400, ORGLA04G0114500, ORGLA04G0115000, ORGLA04G0115100, ORGLA04G0115300, ORGLA04G0115600, ORGLA04G0116100, ORGLA04G0116300, ORGLA04G0116700, ORGLA04G0118400, ORGLA04G0118700, ORGLA04G0118900, ORGLA04G0119100, ORGLA04G0120200, ORGLA04G0120800, ORGLA04G0121300, ORGLA04G0121500, ORGLA04G0121700,
ORGLA04G0122100, ORGLA04G0122300, ORGLA04G0123500, ORGLA04G0123800, ORGLA04G0124800, ORGLA04G0124900, ORGLA04G0126000, ORGLA04G0126500, ORGLA04G0126800, ORGLA04G0127200, ORGLA04G0127700, ORGLA04G0128100, ORGLA04G0128200, ORGLA04G0128800, ORGLA04G0129500, ORGLA04G0129800, ORGLA04G0131000, ORGLA04G0131600, ORGLA04G0131700, ORGLA04G0132500, ORGLA04G0134000, ORGLA04G0134400, ORGLA04G0134800, ORGLA04G0136200, ORGLA04G0136300,
ORGLA04G0136400, ORGLA04G0136700, ORGLA04G0137000, ORGLA04G0137700, ORGLA04G0138000, ORGLA04G0138100, ORGLA04G0138200, ORGLA04G0138400, ORGLA04G0138900, ORGLA04G0139000, ORGLA04G0140200, ORGLA04G0140300, ORGLA04G0140400, ORGLA04G0140900, ORGLA04G0141800, ORGLA04G0142000, ORGLA04G0142200, ORGLA04G0144000, ORGLA04G0144300, ORGLA04G0145300, ORGLA04G0145800, ORGLA04G0146900, ORGLA04G0147600, ORGLA04G0147900, ORGLA04G0148300,
ORGLA04G0148700, ORGLA04G0149200, ORGLA04G0150000, ORGLA04G0150200, ORGLA04G0150400, ORGLA04G0150700, ORGLA04G0151200, ORGLA04G0151500, ORGLA04G0152200, ORGLA04G0152500, ORGLA04G0152700, ORGLA04G0152900, ORGLA04G0153200, ORGLA04G0153300, ORGLA04G0153500, ORGLA04G0154100, ORGLA04G0154500, ORGLA04G0155100, ORGLA04G0155200, ORGLA04G0155700, ORGLA04G0156000, ORGLA04G0156900, ORGLA04G0157000, ORGLA04G0157300, ORGLA04G0157600,
ORGLA04G0157700, ORGLA04G0157900, ORGLA04G0158000, ORGLA04G0158800, ORGLA04G0158900, ORGLA04G0159300, ORGLA04G0159400, ORGLA04G0160400, ORGLA04G0160600, ORGLA04G0160800, ORGLA04G0161200, ORGLA04G0162500, ORGLA04G0162600, ORGLA04G0162900, ORGLA04G0163700, ORGLA04G0164500, ORGLA04G0164600, ORGLA04G0165200, ORGLA04G0165500, ORGLA04G0165700, ORGLA04G0165900, ORGLA04G0166000, ORGLA04G0166200, ORGLA04G0166300, ORGLA04G0166400,
ORGLA04G0167100, ORGLA04G0167700, ORGLA04G0167900, ORGLA04G0168700, ORGLA04G0169100, ORGLA04G0169300, ORGLA04G0169800, ORGLA04G0171000, ORGLA04G0171100, ORGLA04G0171200, ORGLA04G0171400, ORGLA04G0171700, ORGLA04G0171800, ORGLA04G0171900, ORGLA04G0172500, ORGLA04G0172800, ORGLA04G0173400, ORGLA04G0173700, ORGLA04G0174300, ORGLA04G0174400, ORGLA04G0174800, ORGLA04G0174900, ORGLA04G0176400, ORGLA04G0176600, ORGLA04G0177500,
ORGLA04G0177700, ORGLA04G0178200, ORGLA04G0178300, ORGLA04G0178600, ORGLA04G0179200, ORGLA04G0179400, ORGLA04G0179900, ORGLA04G0180100, ORGLA04G0180200, ORGLA04G0180300, ORGLA04G0182600, ORGLA04G0184300, ORGLA04G0184600, ORGLA04G0185700, ORGLA04G0187200, ORGLA04G0187900, ORGLA04G0188000, ORGLA04G0188200, ORGLA04G0189100, ORGLA04G0190200, ORGLA04G0190800, ORGLA04G0190900, ORGLA04G0191200, ORGLA04G0192800, ORGLA04G0193600,
ORGLA04G0194300, ORGLA04G0196000, ORGLA04G0196100, ORGLA04G0196900, ORGLA04G0197200, ORGLA04G0197500, ORGLA04G0197700, ORGLA04G0198400, ORGLA04G0199900, ORGLA04G0200000, ORGLA04G0200200, ORGLA04G0201100, ORGLA04G0201200, ORGLA04G0203600, ORGLA04G0204200, ORGLA04G0205100, ORGLA04G0205400, ORGLA04G0205700, ORGLA04G0206000, ORGLA04G0206300, ORGLA04G0206900, ORGLA04G0207100, ORGLA04G0207800, ORGLA04G0207900, ORGLA04G0209700,
ORGLA04G0210000, ORGLA04G0210200, ORGLA04G0210800, ORGLA04G0211500, ORGLA04G0211700, ORGLA04G0212100, ORGLA04G0212300, ORGLA04G0212400, ORGLA04G0212500, ORGLA04G0213500, ORGLA04G0213700, ORGLA04G0215000, ORGLA04G0215100, ORGLA04G0215800, ORGLA04G0215900, ORGLA04G0216600, ORGLA04G0216700, ORGLA04G0218100, ORGLA04G0219000, ORGLA04G0219800, ORGLA04G0220100, ORGLA04G0221600, ORGLA04G0221900, ORGLA04G0222400, ORGLA04G0223900,
ORGLA04G0225700, ORGLA04G0226000, ORGLA04G0226900, ORGLA04G0228000, ORGLA04G0228100, ORGLA04G0229200, ORGLA04G0229400, ORGLA04G0229800, ORGLA04G0231100, ORGLA04G0231800, ORGLA04G0232400, ORGLA04G0232500, ORGLA04G0233000, ORGLA04G0233200, ORGLA04G0233300, ORGLA04G0233700, ORGLA04G0234100, ORGLA04G0234400, ORGLA04G0235200, ORGLA04G0237300, ORGLA04G0237600, ORGLA04G0238100, ORGLA04G0238600, ORGLA04G0239100, ORGLA04G0239400,
ORGLA04G0240000, ORGLA04G0240200, ORGLA04G0240700, ORGLA04G0242500, ORGLA04G0243000, ORGLA04G0243500, ORGLA04G0244300, ORGLA04G0245100, ORGLA04G0245300, ORGLA04G0246100, ORGLA04G0246300, ORGLA04G0246600, ORGLA04G0246700, ORGLA04G0246900, ORGLA04G0247000, ORGLA04G0247200, ORGLA04G0247500, ORGLA04G0248700, ORGLA04G0249100, ORGLA04G0249900, ORGLA04G0250700, ORGLA04G0250900, ORGLA04G0251000, ORGLA04G0251300, ORGLA04G0252500,
ORGLA04G0253000, ORGLA04G0253300, ORGLA04G0253500, ORGLA04G0254200, ORGLA04G0255100, ORGLA04G0255500, ORGLA04G0255600, ORGLA04G0256700, ORGLA04G0257000, ORGLA04G0257600, ORGLA04G0257700, ORGLA04G0259200, ORGLA04G0259500, ORGLA04G0260200, ORGLA04G0261900, ORGLA04G0262200, ORGLA04G0262300, ORGLA04G0262400, ORGLA04G0263600, ORGLA04G0263700, ORGLA04G0263900, ORGLA04G0264200, ORGLA04G0265100, ORGLA04G0265200, ORGLA04G0265600,
ORGLA04G0266100, ORGLA04G0266400, ORGLA04G0266700, ORGLA04G0267200, ORGLA04G0267500, ORGLA04G0267600, ORGLA04G0268300, ORGLA04G0269000, ORGLA04G0270200, ORGLA04G0270800, ORGLA04G0271300, ORGLA04G0271400, ORGLA04G0271500, ORGLA04G0273800, ORGLA04G0278100, ORGLA04G0278800, ORGLA04G0280800, ORGLA04G0280900, ORGLA05G0001300, ORGLA05G0001500, ORGLA05G0002900, ORGLA05G0003600, ORGLA05G0004700, ORGLA05G0006300, ORGLA05G0006600,
ORGLA05G0008100, ORGLA05G0008200, ORGLA05G0008300, ORGLA05G0008900, ORGLA05G0009200, ORGLA05G0010200, ORGLA05G0010400, ORGLA05G0011100, ORGLA05G0011700, ORGLA05G0011800, ORGLA05G0011900, ORGLA05G0013300, ORGLA05G0013600, ORGLA05G0013700, ORGLA05G0014000, ORGLA05G0015100, ORGLA05G0015400, ORGLA05G0016400, ORGLA05G0016600, ORGLA05G0016800, ORGLA05G0017700, ORGLA05G0018200, ORGLA05G0018900, ORGLA05G0019600, ORGLA05G0019800,
ORGLA05G0020100, ORGLA05G0020300, ORGLA05G0020500, ORGLA05G0021600, ORGLA05G0022200, ORGLA05G0023000, ORGLA05G0023900, ORGLA05G0025500, ORGLA05G0026400, ORGLA05G0027800, ORGLA05G0027900, ORGLA05G0028200, ORGLA05G0028900, ORGLA05G0029300, ORGLA05G0030500, ORGLA05G0031000, ORGLA05G0031300, ORGLA05G0031900, ORGLA05G0032000, ORGLA05G0032100, ORGLA05G0032200, ORGLA05G0032300, ORGLA05G0032500, ORGLA05G0033000, ORGLA05G0033200,
ORGLA05G0034300, ORGLA05G0035500, ORGLA05G0035700, ORGLA05G0035900, ORGLA05G0036300, ORGLA05G0036400, ORGLA05G0036500, ORGLA05G0036800, ORGLA05G0036900, ORGLA05G0037100, ORGLA05G0037700, ORGLA05G0038800, ORGLA05G0039000, ORGLA05G0041500, ORGLA05G0041800, ORGLA05G0043500, ORGLA05G0044100, ORGLA05G0044400, ORGLA05G0045600, ORGLA05G0045700, ORGLA05G0045800, ORGLA05G0046700, ORGLA05G0047000, ORGLA05G0047200, ORGLA05G0047900,
ORGLA05G0048100, ORGLA05G0048300, ORGLA05G0048700, ORGLA05G0049400, ORGLA05G0049600, ORGLA05G0050100, ORGLA05G0050400, ORGLA05G0050600, ORGLA05G0051300, ORGLA05G0052100, ORGLA05G0052600, ORGLA05G0053400, ORGLA05G0056000, ORGLA05G0056400, ORGLA05G0057800, ORGLA05G0058200, ORGLA05G0058800, ORGLA05G0059000, ORGLA05G0059400, ORGLA05G0059900, ORGLA05G0061500, ORGLA05G0061600, ORGLA05G0064300, ORGLA05G0064600, ORGLA05G0065900,
ORGLA05G0066400, ORGLA05G0067400, ORGLA05G0068800, ORGLA05G0070800, ORGLA05G0073500, ORGLA05G0074200, ORGLA05G0077700, ORGLA05G0078200, ORGLA05G0079000, ORGLA05G0081200, ORGLA05G0081700, ORGLA05G0083300, ORGLA05G0083700, ORGLA05G0084300, ORGLA05G0085100, ORGLA05G0085600, ORGLA05G0086100, ORGLA05G0088400, ORGLA05G0088600, ORGLA05G0089100, ORGLA05G0091400, ORGLA05G0093600, ORGLA05G0094400, ORGLA05G0095300, ORGLA05G0096400,
ORGLA05G0096600, ORGLA05G0098800, ORGLA05G0099000, ORGLA05G0099400, ORGLA05G0102800, ORGLA05G0105100, ORGLA05G0105200, ORGLA05G0105700, ORGLA05G0106200, ORGLA05G0107000, ORGLA05G0108100, ORGLA05G0108200, ORGLA05G0108800, ORGLA05G0109200, ORGLA05G0110300, ORGLA05G0111000, ORGLA05G0111300, ORGLA05G0111400, ORGLA05G0112300, ORGLA05G0112600, ORGLA05G0112900, ORGLA05G0113600, ORGLA05G0114100, ORGLA05G0115200, ORGLA05G0115700,
ORGLA05G0116000, ORGLA05G0121000, ORGLA05G0121200, ORGLA05G0121600, ORGLA05G0122800, ORGLA05G0123400, ORGLA05G0123500, ORGLA05G0123700, ORGLA05G0125400, ORGLA05G0126900, ORGLA05G0128400, ORGLA05G0129100, ORGLA05G0129500, ORGLA05G0129600, ORGLA05G0129900, ORGLA05G0130300, ORGLA05G0131200, ORGLA05G0131300, ORGLA05G0131400, ORGLA05G0131500, ORGLA05G0132700, ORGLA05G0133400, ORGLA05G0134700, ORGLA05G0135100, ORGLA05G0136000,
ORGLA05G0136100, ORGLA05G0136200, ORGLA05G0136500, ORGLA05G0137000, ORGLA05G0137200, ORGLA05G0138000, ORGLA05G0138300, ORGLA05G0139200, ORGLA05G0140300, ORGLA05G0141000, ORGLA05G0142000, ORGLA05G0142300, ORGLA05G0142400, ORGLA05G0142700, ORGLA05G0142900, ORGLA05G0143700, ORGLA05G0143800, ORGLA05G0144500, ORGLA05G0145600, ORGLA05G0145800, ORGLA05G0146600, ORGLA05G0148700, ORGLA05G0149400, ORGLA05G0149600, ORGLA05G0150200,
ORGLA05G0150600, ORGLA05G0151000, ORGLA05G0151500, ORGLA05G0153400, ORGLA05G0154500, ORGLA05G0154700, ORGLA05G0154900, ORGLA05G0155500, ORGLA05G0156100, ORGLA05G0156500, ORGLA05G0157600, ORGLA05G0158000, ORGLA05G0158100, ORGLA05G0158300, ORGLA05G0158900, ORGLA05G0159100, ORGLA05G0159400, ORGLA05G0159600, ORGLA05G0159900, ORGLA05G0161200, ORGLA05G0161400, ORGLA05G0161500, ORGLA05G0161800, ORGLA05G0161900, ORGLA05G0162000,
ORGLA05G0162800, ORGLA05G0163100, ORGLA05G0163500, ORGLA05G0163900, ORGLA05G0165300, ORGLA05G0165800, ORGLA05G0166000, ORGLA05G0166400, ORGLA05G0166700, ORGLA05G0166900, ORGLA05G0167300, ORGLA05G0168300, ORGLA05G0169600, ORGLA05G0169700, ORGLA05G0171200, ORGLA05G0171400, ORGLA05G0172200, ORGLA05G0174700, ORGLA05G0174800, ORGLA05G0174900, ORGLA05G0176500, ORGLA05G0177000, ORGLA05G0177300, ORGLA05G0177800, ORGLA05G0178700,
ORGLA05G0178900, ORGLA05G0179300, ORGLA05G0179900, ORGLA05G0180100, ORGLA05G0183000, ORGLA05G0184000, ORGLA05G0184400, ORGLA05G0184900, ORGLA05G0185600, ORGLA05G0186400, ORGLA05G0187900, ORGLA05G0189300, ORGLA05G0189500, ORGLA05G0190900, ORGLA05G0195000, ORGLA05G0195100, ORGLA05G0195900, ORGLA05G0197000, ORGLA05G0197500, ORGLA05G0198500, ORGLA05G0199700, ORGLA05G0199800, ORGLA05G0200200, ORGLA05G0200300, ORGLA05G0201300,
ORGLA05G0201400, ORGLA05G0201700, ORGLA05G0201800, ORGLA05G0202200, ORGLA05G0202400, ORGLA05G0202500, ORGLA05G0202800, ORGLA05G0202900, ORGLA05G0203300, ORGLA05G0203800, ORGLA05G0204400, ORGLA05G0206500, ORGLA05G0206600, ORGLA05G0206700, ORGLA05G0207000, ORGLA05G0207100, ORGLA05G0207200, ORGLA05G0207300, ORGLA05G0208700, ORGLA05G0208900, ORGLA05G0209300, ORGLA05G0209600, ORGLA05G0210000, ORGLA05G0210200, ORGLA05G0210300,
ORGLA05G0211400, ORGLA05G0212000, ORGLA05G0212200, ORGLA05G0212700, ORGLA05G0212900, ORGLA05G0214000, ORGLA05G0214500, ORGLA05G0215600, ORGLA05G0215800, ORGLA05G0216400, ORGLA05G0216700, ORGLA05G0217300, ORGLA05G0218100, ORGLA05G0218200, ORGLA05G0218300, ORGLA05G0219000, ORGLA05G0219700, ORGLA05G0220300, ORGLA05G0220500, ORGLA05G0220700, ORGLA05G0222500, ORGLA05G0222700, ORGLA05G0223300, ORGLA05G0223400, ORGLA05G0224100,
ORGLA05G0224200, ORGLA05G0224500, ORGLA05G0224900, ORGLA05G0225100, ORGLA05G0225500, ORGLA05G0225600, ORGLA05G0225900, ORGLA05G0226300, ORGLA05G0226400, ORGLA05G0228100, ORGLA05G0229700, ORGLA05G0229900, ORGLA05G0230300, ORGLA05G0230400, ORGLA05G0230500, ORGLA05G0231300, ORGLA05G0232500, ORGLA05G0232600, ORGLA05G0234100, ORGLA05G0234200, ORGLA05G0235000, ORGLA05G0235500, ORGLA05G0235900, ORGLA05G0236000, ORGLA05G0236200,
ORGLA05G0236600, ORGLA05G0237600, ORGLA05G0239100, ORGLA05G0241000, ORGLA05G0241500, ORGLA05G0242900, ORGLA05G0243200, ORGLA05G0243900, ORGLA05G0246000, ORGLA05G0248000, ORGLA06G0000100, ORGLA06G0000300, ORGLA06G0001000, ORGLA06G0002400, ORGLA06G0003000, ORGLA06G0004300, ORGLA06G0006300, ORGLA06G0007000, ORGLA06G0008100, ORGLA06G0008200, ORGLA06G0009400, ORGLA06G0010500, ORGLA06G0010600, ORGLA06G0010800, ORGLA06G0014700,
ORGLA06G0014800, ORGLA06G0015000, ORGLA06G0016300, ORGLA06G0016700, ORGLA06G0017300, ORGLA06G0017400, ORGLA06G0017600, ORGLA06G0017900, ORGLA06G0018000, ORGLA06G0018600, ORGLA06G0019000, ORGLA06G0019400, ORGLA06G0020000, ORGLA06G0020200, ORGLA06G0020500, ORGLA06G0020900, ORGLA06G0022900, ORGLA06G0023300, ORGLA06G0023400, ORGLA06G0023800, ORGLA06G0023900, ORGLA06G0024400, ORGLA06G0024700, ORGLA06G0027500, ORGLA06G0028900,
ORGLA06G0030100, ORGLA06G0031500, ORGLA06G0032400, ORGLA06G0032500, ORGLA06G0032700, ORGLA06G0033400, ORGLA06G0034100, ORGLA06G0034200, ORGLA06G0034400, ORGLA06G0034500, ORGLA06G0035700, ORGLA06G0036400, ORGLA06G0037300, ORGLA06G0038200, ORGLA06G0038400, ORGLA06G0038700, ORGLA06G0038800, ORGLA06G0039600, ORGLA06G0039700, ORGLA06G0041300, ORGLA06G0041500, ORGLA06G0041700, ORGLA06G0042200, ORGLA06G0042400, ORGLA06G0043600,
ORGLA06G0044200, ORGLA06G0044800, ORGLA06G0045100, ORGLA06G0045700, ORGLA06G0045800, ORGLA06G0045900, ORGLA06G0047000, ORGLA06G0047500, ORGLA06G0047600, ORGLA06G0048200, ORGLA06G0048700, ORGLA06G0049200, ORGLA06G0049600, ORGLA06G0049900, ORGLA06G0050300, ORGLA06G0050600, ORGLA06G0050700, ORGLA06G0051100, ORGLA06G0051600, ORGLA06G0051900, ORGLA06G0052000, ORGLA06G0052100, ORGLA06G0052200, ORGLA06G0052300, ORGLA06G0055100,
ORGLA06G0055400, ORGLA06G0056100, ORGLA06G0056900, ORGLA06G0057600, ORGLA06G0057700, ORGLA06G0057800, ORGLA06G0058400, ORGLA06G0059800, ORGLA06G0060500, ORGLA06G0062000, ORGLA06G0062200, ORGLA06G0062400, ORGLA06G0062700, ORGLA06G0063300, ORGLA06G0063600, ORGLA06G0063700, ORGLA06G0065300, ORGLA06G0065400, ORGLA06G0066000, ORGLA06G0067000, ORGLA06G0067300, ORGLA06G0067400, ORGLA06G0067500, ORGLA06G0068700, ORGLA06G0068800,
ORGLA06G0069700, ORGLA06G0069800, ORGLA06G0069900, ORGLA06G0070600, ORGLA06G0071000, ORGLA06G0071200, ORGLA06G0072500, ORGLA06G0073100, ORGLA06G0073200, ORGLA06G0073500, ORGLA06G0074000, ORGLA06G0074600, ORGLA06G0074800, ORGLA06G0074900, ORGLA06G0075000, ORGLA06G0075200, ORGLA06G0075700, ORGLA06G0076300, ORGLA06G0076500, ORGLA06G0076700, ORGLA06G0077400, ORGLA06G0077800, ORGLA06G0078700, ORGLA06G0079100, ORGLA06G0080300,
ORGLA06G0080600, ORGLA06G0081300, ORGLA06G0083200, ORGLA06G0083400, ORGLA06G0083500, ORGLA06G0084100, ORGLA06G0085300, ORGLA06G0086900, ORGLA06G0087400, ORGLA06G0087900, ORGLA06G0088200, ORGLA06G0089100, ORGLA06G0090300, ORGLA06G0090600, ORGLA06G0090800, ORGLA06G0091600, ORGLA06G0091900, ORGLA06G0092200, ORGLA06G0092600, ORGLA06G0092800, ORGLA06G0093100, ORGLA06G0093500, ORGLA06G0093800, ORGLA06G0093900, ORGLA06G0094900,
ORGLA06G0095300, ORGLA06G0095400, ORGLA06G0096400, ORGLA06G0096500, ORGLA06G0096800, ORGLA06G0098800, ORGLA06G0100800, ORGLA06G0102200, ORGLA06G0102500, ORGLA06G0104000, ORGLA06G0104400, ORGLA06G0104500, ORGLA06G0107800, ORGLA06G0108800, ORGLA06G0109500, ORGLA06G0110100, ORGLA06G0112500, ORGLA06G0112700, ORGLA06G0113000, ORGLA06G0115400, ORGLA06G0116800, ORGLA06G0117000, ORGLA06G0117500, ORGLA06G0118300, ORGLA06G0118600,
ORGLA06G0118800, ORGLA06G0119300, ORGLA06G0120500, ORGLA06G0122400, ORGLA06G0127400, ORGLA06G0128800, ORGLA06G0129700, ORGLA06G0131100, ORGLA06G0131700, ORGLA06G0132800, ORGLA06G0132900, ORGLA06G0133400, ORGLA06G0134900, ORGLA06G0135400, ORGLA06G0135800, ORGLA06G0135900, ORGLA06G0138700, ORGLA06G0138900, ORGLA06G0139400, ORGLA06G0140300, ORGLA06G0140700, ORGLA06G0140900, ORGLA06G0142600, ORGLA06G0142900, ORGLA06G0144800,
ORGLA06G0145300, ORGLA06G0147000, ORGLA06G0149800, ORGLA06G0150400, ORGLA06G0151200, ORGLA06G0151300, ORGLA06G0151800, ORGLA06G0152000, ORGLA06G0152300, ORGLA06G0152400, ORGLA06G0152500, ORGLA06G0153400, ORGLA06G0153600, ORGLA06G0155500, ORGLA06G0155700, ORGLA06G0155800, ORGLA06G0156400, ORGLA06G0157900, ORGLA06G0158000, ORGLA06G0158100, ORGLA06G0158200, ORGLA06G0158500, ORGLA06G0158600, ORGLA06G0160300, ORGLA06G0162300,
ORGLA06G0163500, ORGLA06G0163800, ORGLA06G0164000, ORGLA06G0164500, ORGLA06G0165800, ORGLA06G0165900, ORGLA06G0166300, ORGLA06G0166400, ORGLA06G0166700, ORGLA06G0166900, ORGLA06G0167000, ORGLA06G0167400, ORGLA06G0168300, ORGLA06G0168400, ORGLA06G0168500, ORGLA06G0168600, ORGLA06G0169700, ORGLA06G0169800, ORGLA06G0170100, ORGLA06G0170200, ORGLA06G0170700, ORGLA06G0171600, ORGLA06G0171700, ORGLA06G0172000, ORGLA06G0172700,
ORGLA06G0174400, ORGLA06G0174500, ORGLA06G0175900, ORGLA06G0176700, ORGLA06G0178000, ORGLA06G0178100, ORGLA06G0178200, ORGLA06G0180700, ORGLA06G0181400, ORGLA06G0182200, ORGLA06G0182600, ORGLA06G0183500, ORGLA06G0183600, ORGLA06G0183800, ORGLA06G0184300, ORGLA06G0185400, ORGLA06G0185700, ORGLA06G0186800, ORGLA06G0187000, ORGLA06G0187200, ORGLA06G0187400, ORGLA06G0187600, ORGLA06G0189000, ORGLA06G0189500, ORGLA06G0189800,
ORGLA06G0190100, ORGLA06G0191900, ORGLA06G0192000, ORGLA06G0192200, ORGLA06G0192600, ORGLA06G0192900, ORGLA06G0193100, ORGLA06G0194300, ORGLA06G0194500, ORGLA06G0195100, ORGLA06G0195300, ORGLA06G0196100, ORGLA06G0197100, ORGLA06G0197500, ORGLA06G0197800, ORGLA06G0198000, ORGLA06G0198100, ORGLA06G0198200, ORGLA06G0198800, ORGLA06G0199500, ORGLA06G0199600, ORGLA06G0199900, ORGLA06G0200600, ORGLA06G0200900, ORGLA06G0202000,
ORGLA06G0202700, ORGLA06G0203500, ORGLA06G0203700, ORGLA06G0204000, ORGLA06G0204300, ORGLA06G0204900, ORGLA06G0205100, ORGLA06G0207500, ORGLA06G0207600, ORGLA06G0208300, ORGLA06G0209100, ORGLA06G0209200, ORGLA06G0209300, ORGLA06G0209600, ORGLA06G0209700, ORGLA06G0209800, ORGLA06G0210300, ORGLA06G0210500, ORGLA06G0210800, ORGLA06G0211000, ORGLA06G0211400, ORGLA06G0212000, ORGLA06G0212300, ORGLA06G0212400, ORGLA06G0213800,
ORGLA06G0215000, ORGLA06G0215300, ORGLA06G0216500, ORGLA06G0216600, ORGLA06G0216800, ORGLA06G0218200, ORGLA06G0218700, ORGLA06G0219100, ORGLA06G0219200, ORGLA06G0219400, ORGLA06G0220000, ORGLA06G0220500, ORGLA06G0221700, ORGLA06G0221800, ORGLA06G0222100, ORGLA06G0222500, ORGLA06G0222900, ORGLA06G0223000, ORGLA06G0223400, ORGLA06G0223600, ORGLA06G0223700, ORGLA06G0223800, ORGLA06G0223900, ORGLA06G0225000, ORGLA06G0225200,
ORGLA06G0225900, ORGLA06G0226300, ORGLA06G0226400, ORGLA06G0226900, ORGLA06G0227000, ORGLA06G0227400, ORGLA06G0228000, ORGLA06G0228500, ORGLA06G0228900, ORGLA06G0229000, ORGLA06G0230100, ORGLA06G0230200, ORGLA06G0230600, ORGLA06G0230800, ORGLA06G0231000, ORGLA06G0231600, ORGLA06G0231700, ORGLA06G0232000, ORGLA06G0232400, ORGLA06G0235000, ORGLA06G0236100, ORGLA06G0237700, ORGLA06G0239500, ORGLA06G0240700, ORGLA06G0240900,
ORGLA06G0243700, ORGLA06G0244800, ORGLA06G0245700, ORGLA06G0246300, ORGLA06G0247800, ORGLA06G0249400, ORGLA06G0250500, ORGLA06G0256200, ORGLA06G0257400, ORGLA06G0264700, ORGLA06G0265800, ORGLA06G0272700, ORGLA06G0272800, ORGLA06G0276200, ORGLA06G0277200, ORGLA06G0278000, ORGLA06G0279000, ORGLA06G0279700, ORGLA06G0282200, ORGLA06G0282400, ORGLA06G0283200, ORGLA06G0286300, ORGLA06G0286600, ORGLA06G0287400, ORGLA06G0288000,
ORGLA06G0288200, ORGLA06G0288500, ORGLA06G0292100, ORGLA06G0292200, ORGLA06G0292400, ORGLA06G0293000, ORGLA06G0293800, ORGLA07G0001200, ORGLA07G0001300, ORGLA07G0001800, ORGLA07G0002300, ORGLA07G0002600, ORGLA07G0004100, ORGLA07G0004600, ORGLA07G0005400, ORGLA07G0005500, ORGLA07G0005700, ORGLA07G0006000, ORGLA07G0006900, ORGLA07G0007300, ORGLA07G0007600, ORGLA07G0007700, ORGLA07G0008400, ORGLA07G0008500, ORGLA07G0008600,
ORGLA07G0008700, ORGLA07G0008900, ORGLA07G0009600, ORGLA07G0011900, ORGLA07G0012200, ORGLA07G0013100, ORGLA07G0013300, ORGLA07G0014800, ORGLA07G0014900, ORGLA07G0015000, ORGLA07G0015100, ORGLA07G0016300, ORGLA07G0019700, ORGLA07G0020100, ORGLA07G0024500, ORGLA07G0026400, ORGLA07G0026600, ORGLA07G0027200, ORGLA07G0027400, ORGLA07G0029000, ORGLA07G0029200, ORGLA07G0029800, ORGLA07G0030700, ORGLA07G0030800, ORGLA07G0031500
